One subsystem of EMBL GEMs unicellular cyanobacterium SU2, a genome-scale metabolic model of unicellular cyanobacterium SU2: 5 reactions and 3 genes.
The model file names no subsystems; reactions are grouped by the subsystem or pathway that their identifiers have in BiGG, VMH, KEGG or MetaCyc, so a group may be only a fragment of its pathway.

1. Oxygen Independent coproporphyrinogen-III oxidase
   2 S-Adenosyl-L-methionine + Coproporphyrinogen III + 2 Nicotinamide adenine dinucleotide phosphate - reduced + 2 Ferredoxin (oxidized form 4:2) => 2 CO2 + 2 5'-Deoxyadenosine + 2 H+ + 2 L-Methionine + 2 Nicotinamide adenine dinucleotide phosphate + Protoporphyrinogen IX + 2 Ferredoxin (reduced form 4:2)  (cytosol)
   Genes: WP_085433457.1

2. Hydroxymethylpyrimidine kinase (CTP)
   4-Amino-5-hydroxymethyl-2-methylpyrimidine + CTP => 4-Amino-2-methyl-5-phosphomethylpyrimidine + CDP + H+  (cytosol)
   Genes: WP_085434707.1

3. Hydroxymethylpyrimidine kinase (UTP)
   4-Amino-5-hydroxymethyl-2-methylpyrimidine + UTP => 4-Amino-2-methyl-5-phosphomethylpyrimidine + H+ + UDP  (cytosol)
   Genes: WP_085434707.1

4. Hydroxymethylpyrimidine kinase (GTP)
   4-Amino-5-hydroxymethyl-2-methylpyrimidine + GTP => 4-Amino-2-methyl-5-phosphomethylpyrimidine + GDP + H+  (cytosol)
   Genes: WP_085434707.1

5. 5,10-methylenetetrahydrofolate reductase (FADH2), EC 1.7.99.5
   Flavin adenine dinucleotide reduced + H+ + 5,10-Methylenetetrahydrofolate => 5-Methyltetrahydrofolate + Flavin adenine dinucleotide oxidized  (cytosol)
   Genes: WP_085434228.1

Genes: WP_085433457.1, WP_085434707.1, WP_085434228.1

Subsystem: Vitamins and Cofactor Biosynthesis